Organism: Syntrophobacter fumaroxidans MPOB, genome GCF_000014965.1 (Thermodesulfobacteriota); 20 of 24 orthologous groups of one pathway present.

- CysG, Uroporphyrinogen-III C-methyltransferase (COG0007; EC 2.1.1.107): SFUM_RS16555 (WP_011699999.1, 519 aa)
  uroporphyrinogen III + 2 S-adenosyl-L-methionine = precorrin-2 + 2 S-adenosyl-L-homocysteine + H(+)
- CobF, Precorrin-2 methylase (COG2243; EC 2.1.1.130): SFUM_RS11050 (WP_011698986.1, 239 aa)
  precorrin-2 + S-adenosyl-L-methionine = precorrin-3A + S-adenosyl-L-homocysteine + H(+)
- CobJ, Precorrin-3B methylase (COG1010; EC 2.1.1.131): SFUM_RS11010 (WP_049766350.1, 249 aa)
  precorrin-3B + S-adenosyl-L-methionine = precorrin-4 + S-adenosyl-L-homocysteine + 3 H(+)
- CobM, Precorrin-4 methylase (COG2875; EC 2.1.1.133;EC 2.1.1.271): SFUM_RS11020 (WP_011698980.1, 259 aa)
  precorrin-4 + S-adenosyl-L-methionine = precorrin-5 + S-adenosyl-L-homocysteine; Co-precorrin-4 + S-adenosyl-L-methionine = Co-precorrin-5A + S-adenosyl-L-homocysteine + H(+)
- CobL, Precorrin-6B methylase 1 (COG2241; EC 2.1.1.132): SFUM_RS11025 (WP_011698981.1, 426 aa)
  precorrin-6B + 2 S-adenosyl-L-methionine = precorrin-8X + 2 S-adenosyl-L-homocysteine + CO2 + 3 H(+)
- CobL, Precorrin-6B methylase 2 (COG2242; EC 2.1.1.132): SFUM_RS11025 (WP_011698981.1, 426 aa)
  precorrin-6B + 2 S-adenosyl-L-methionine = precorrin-8X + 2 S-adenosyl-L-homocysteine + CO2 + 3 H(+)
- CobH, Precorrin-8X methylmutase CbiC/CobH (COG2082; EC 5.4.99.61): SFUM_RS11055 (WP_011698987.1, 224 aa)
  precorrin-8X + 3 H(+) = hydrogenobyrinate
- CobB, Cobyrinic acid a,c-diamide synthase (COG1797; EC 6.3.5.9;EC6.3.5.11): SFUM_RS08990 (WP_011698597.1, 468 aa), SFUM_RS20830 (WP_150109597.1, 484 aa)
  hydrogenobyrinate + 2 L-glutamine + 2 ATP + 2 H2O = hydrogenobyrinate a,c-diamide + 2 L-glutamate + 2 ADP + 2 phosphate + 2 H(+); cob(II)yrinate + 2 L-glutamine + 2 ATP + 2 H2O = cob(II)yrinate a,c diamide + 2 L-glutamate + 2 ADP + 2 phosphate + 2 H(+)
- CobN, Cobalamin biosynthesis protein CobN, Mg-chelatase (COG1429; EC 6.6.1.2): SFUM_RS02555 (WP_011697369.1, 1270 aa)
  hydrogenobyrinate a,c-diamide + Co(2+) + ATP + H2O = cob(II)yrinate a,c diamide + ADP + phosphate + 5 H(+)
- BtuR, ATP:corrinoid adenosyltransferase (COG2109; EC 2.5.1.17): SFUM_RS05405 (WP_011697904.1, 174 aa), SFUM_RS13835 (WP_011699514.1, 197 aa)
  (1) 2 cob(II)alamin + reduced [electron-transfer flavoprotein] + 2 ATP = 2 adenosylcob(III)alamin + 2 triphosphate + oxidized [electron-transfer flavoprotein] + 3 H(+). (2) 2 cob(II)yrinate a,c diamide + reduced [electron-transfer flavoprotein] + 2 ATP = 2 adenosylcob(III)yrinate a,c-diamide + 2 triphosphate + oxidized [electron-transfer flavoprotein] + 3 H(+)
- PduO, Cob(II)alamin adenosyltransferase (COG2096; EC 2.5.1.17): SFUM_RS09095 (WP_167321329.1, 172 aa)
  (1) 2 cob(II)alamin + reduced [electron-transfer flavoprotein] + 2 ATP = 2 adenosylcob(III)alamin + 2 triphosphate + oxidized [electron-transfer flavoprotein] + 3 H(+). (2) 2 cob(II)yrinate a,c diamide + reduced [electron-transfer flavoprotein] + 2 ATP = 2 adenosylcob(III)yrinate a,c-diamide + 2 triphosphate + oxidized [electron-transfer flavoprotein] + 3 H(+)
- CobQ, Cobyric acid synthase (COG1492; EC 6.3.5.10): SFUM_RS08985 (WP_011698596.1, 514 aa)
  adenosylcob(III)yrinate a,c-diamide + 4 L-glutamine + 4 ATP + 4 H2O = adenosylcob(III)yrate + 4 L-glutamate + 4 ADP + 4 phosphate + 4 H(+)
- CbiB, Cobalamin biosynthesis protein CobD/CbiB (COG1270; EC 6.3.1.10): SFUM_RS08980 (WP_208597131.1, 365 aa)
  (1) (R)-1-aminopropan-2-yl phosphate + adenosylcob(III)yrate + ATP = adenosylcob(III)inamide phosphate + ADP + phosphate + H(+). (2) (R)-1-aminopropan-2-ol + adenosylcob(III)yrate + ATP = adenosylcob(III)inamide + ADP + phosphate + H(+)
- CobU, Adenosyl cobinamide kinase/adenosyl cobinamide phosphate guanylyltransferase (COG2087; EC 2.7.7.62;EC 2.7.1.156): SFUM_RS13525 (WP_011699453.1, 178 aa)
  adenosylcob(III)inamide phosphate + GTP + H(+) = adenosylcob(III)inamide-GDP + diphosphate; (1) adenosylcob(III)inamide + GTP = adenosylcob(III)inamide phosphate + GDP + H(+). (2) adenosylcob(III)inamide + ATP = adenosylcob(III)inamide phosphate + ADP + H(+)
- CobS, Cobalamin synthase CobS (adenosylcobinamide-GDP ribazoletransferase) (COG0368; EC 2.7.8.26): SFUM_RS13530 (WP_011699454.1, 248 aa)
  (1) alpha-ribazole + adenosylcob(III)inamide-GDP = adenosylcob(III)alamin + GMP + H(+). (2) alpha-ribazole 5'-phosphate + adenosylcob(III)inamide-GDP = adenosylcob(III)alamin 5'-phosphate + GMP + H(+)
- CbiK, Cobalamin biosynthesis protein CbiK, Co2+ chelatase (COG4822; EC 4.99.1.3): SFUM_RS05725 (WP_011697965.1, 294 aa), SFUM_RS14220 (WP_041440599.1, 293 aa)
  (1) Co-sirohydrochlorin + 2 H(+) = sirohydrochlorin + Co(2+). (2) Co-precorrin-2 + 3 H(+) = precorrin-2 + Co(2+)
- CbiG, Cobalt-precorrin 5A hydrolase (COG2073; EC 3.7.1.12): SFUM_RS21745 (WP_049766351.1, 406 aa)
  Co-precorrin-5A + H2O = Co-precorrin-5B + acetaldehyde + H(+)
- CbiD, Cobalt-precorrin-5B methyltransferase (COG1903; EC 2.1.1.195): SFUM_RS11030 (WP_011698982.1, 437 aa)
  Co-precorrin-5B + S-adenosyl-L-methionine = Co-precorrin-6A + S-adenosyl-L-homocysteine
- CobT, NaMN:DMB phosphoribosyltransferase (COG2038; EC 2.4.2.21): SFUM_RS01640 (WP_011697196.1, 353 aa)
  5,6-dimethylbenzimidazole + nicotinate beta-D-ribonucleotide = alpha-ribazole 5'-phosphate + nicotinate + H(+)
- CbiZ, Adenosylcobinamide hydrolase (COG1865; EC 3.5.1.90): SFUM_RS21905 (WP_011699588.1, 700 aa)
  adenosylcob(III)inamide + H2O = (R)-1-aminopropan-2-ol + adenosylcob(III)yrate
Not found in this genome: CobK (COG2099), CobT2 (COG4547), CobY (COG2266), SirB (COG2138)

Pathway or system: Cobalamine/B12 biosynthesis.
